Sopen02g011740 targets
Solanum pennellii, PlantRegMap

Method: promoter scan with the factor's binding motif, no further support

Genes with the motif in their promoter (608):
Sopen01g031220, Sopen01g034640, Sopen09g015460, Sopen04g019710, Sopen11g008720, Sopen06g015850, Sopen09g033450, Sopen12g014160, Sopen10g016670, Sopen12g034490, Sopen05g011520, Sopen01g032400, Sopen08g006800, Sopen01g047260, Sopen09g020600, Sopen03g004460, Sopen03g003790, Sopen03g003550, Sopen11g022540, Sopen02g007520, Sopen09g007430, Sopen02g028190, Sopen09g011050, Sopen09g006350, Sopen03g028370,
Sopen00g013940, Sopen03g023640, Sopen12g024420, Sopen09g031850, Sopen04g027970, Sopen09g032790, Sopen02g007480, Sopen11g025400, Sopen07g022440, Sopen12g021190, Sopen02g008580, Sopen04g011900, Sopen04g035640, Sopen06g020830, Sopen05g034810, Sopen03g002440, Sopen09g022790, Sopen10g020550, Sopen01g032970, Sopen12g009150, Sopen08g023630, Sopen08g004020, Sopen07g002740, Sopen08g005640, Sopen01g004090,
Sopen06g034590, Sopen04g031340, Sopen01g040620, Sopen06g014440, Sopen09g007240, Sopen08g006640, Sopen05g030170, Sopen07g010820, Sopen12g033830, Sopen09g002390, Sopen09g027630, Sopen01g004270, Sopen08g031080, Sopen09g003010, Sopen04g008270, Sopen04g010770, Sopen02g036580, Sopen01g021430, Sopen11g015280, Sopen02g026100, Sopen05g027960, Sopen04g021740, Sopen05g033800, Sopen08g020600, Sopen03g030130,
Sopen01g039060, Sopen02g025110, Sopen07g022190, Sopen05g033810, Sopen02g004990, Sopen09g033930, Sopen10g013650, Sopen06g010230, Sopen11g016860, Sopen05g029660, Sopen01g013670, Sopen01g004890, Sopen11g005590, Sopen03g003410, Sopen01g050400, Sopen03g014200, Sopen09g016300, Sopen05g024010, Sopen12g015690, Sopen11g006800, Sopen10g002330, Sopen09g014570, Sopen01g036450, Sopen06g003510, Sopen07g011820,
Sopen06g034850, Sopen06g004490, Sopen05g002980, Sopen09g023140, Sopen07g015670, Sopen10g003930, Sopen01g050510, Sopen07g010270, Sopen10g012810, Sopen11g027260, Sopen03g004980, Sopen06g023910, Sopen01g041910, Sopen05g010360, Sopen03g016280, Sopen01g003720, Sopen08g022300, Sopen04g010750, Sopen12g028730, Sopen12g014780, Sopen11g023680, Sopen12g008410, Sopen04g013490, Sopen02g032480, Sopen01g035560,
Sopen04g013300, Sopen06g029530, Sopen10g018880, Sopen05g029980, Sopen10g011260, Sopen01g051170, Sopen02g019140, Sopen02g001390, Sopen09g018880, Sopen01g003820, Sopen04g035610, Sopen09g026530, Sopen05g007230, Sopen08g011250, Sopen08g004140, Sopen03g021970, Sopen10g031480, Sopen05g007330, Sopen02g024400, Sopen10g020360, Sopen01g032240, Sopen02g037050, Sopen12g004920, Sopen06g016180, Sopen10g025570,
Sopen12g003370, Sopen08g006570, Sopen05g014060, Sopen07g034500, Sopen02g035640, Sopen07g025820, Sopen10g031260, Sopen09g005710, Sopen03g020000, Sopen01g007030, Sopen12g003060, Sopen01g050180, Sopen08g017430, Sopen07g026430, Sopen01g049370, Sopen03g014390, Sopen12g025570, Sopen01g049790, Sopen01g002670, Sopen09g029040, Sopen07g025490, Sopen06g033460, Sopen03g012070, Sopen05g033830, Sopen01g050120,
Sopen07g031030, Sopen06g032460, Sopen10g012300, Sopen04g034570, Sopen05g025270, Sopen05g005290, Sopen12g001250, Sopen03g031040, Sopen02g037640, Sopen02g026870, Sopen11g006590, Sopen01g039140, Sopen11g025860, Sopen06g030220, Sopen05g010930, Sopen01g019070, Sopen06g011220, Sopen11g027770, Sopen01g045490, Sopen05g007820, Sopen01g035550, Sopen09g033070, Sopen03g040640, Sopen10g019980, Sopen10g011740,
Sopen12g022330, Sopen05g008730, Sopen07g003480, Sopen01g047130, Sopen07g028860, Sopen04g033890, Sopen02g012480, Sopen06g024720, Sopen05g003750, Sopen08g010190, Sopen02g019910, Sopen03g022410, Sopen10g028500, Sopen01g023820, Sopen11g010950, Sopen03g024240, Sopen07g027760, Sopen01g036380, Sopen01g034010, Sopen07g004120, Sopen11g009640, Sopen06g008730, Sopen12g008470, Sopen01g051690, Sopen05g004340,
Sopen12g013370, Sopen01g008160, Sopen01g041630, Sopen01g035660, Sopen06g019100, Sopen09g035330, Sopen01g044860, Sopen05g022660, Sopen09g003810, Sopen05g007580, Sopen08g028450, Sopen07g001590, Sopen09g011730, Sopen04g024310, Sopen10g023080, Sopen09g032640, Sopen11g022510, Sopen10g019330, Sopen02g017160, Sopen05g006110, Sopen09g027090, Sopen01g041020, Sopen05g028040, Sopen06g030170, Sopen01g035890,
Sopen09g034510, Sopen10g011570, Sopen07g027430, Sopen02g009810, Sopen04g022620, Sopen08g026190, Sopen08g002720, Sopen04g019610, Sopen02g016810, Sopen12g014820, Sopen09g033460, Sopen10g034000, Sopen12g029630, Sopen10g027060, Sopen05g014570, Sopen06g033010, Sopen04g007930, Sopen03g038240, Sopen07g021490, Sopen06g018300, Sopen03g003210, Sopen01g010200, Sopen02g021650, Sopen01g052140, Sopen01g023930,
Sopen06g033600, Sopen01g053570, Sopen11g025600, Sopen06g001340, Sopen10g035850, Sopen08g015310, Sopen03g026850, Sopen02g012010, Sopen05g003970, Sopen04g006710, Sopen07g032210, Sopen12g029310, Sopen06g033970, Sopen11g005250, Sopen01g028520, Sopen12g026730, Sopen11g009370, Sopen07g026370, Sopen05g018130, Sopen09g001740, Sopen05g007760, Sopen03g006420, Sopen05g022190, Sopen01g005070, Sopen03g023940,
Sopen02g018090, Sopen07g012350, Sopen01g044120, Sopen05g008080, Sopen06g022130, Sopen10g006030, Sopen10g015250, Sopen02g027450, Sopen04g028640, Sopen05g033130, Sopen02g034000, Sopen01g031040, Sopen08g023580, Sopen01g019410, Sopen01g034820, Sopen11g028430, Sopen11g026710, Sopen06g018640, Sopen03g035200, Sopen01g054380, Sopen03g024270, Sopen02g007290, Sopen08g020210, Sopen11g009680, Sopen04g005160,
Sopen06g017640, Sopen11g030380, Sopen04g032170, Sopen02g032550, Sopen11g025770, Sopen07g024120, Sopen11g006940, Sopen01g034730, Sopen04g026300, Sopen04g007080, Sopen04g032820, Sopen02g024190, Sopen02g023670, Sopen11g026020, Sopen09g033400, Sopen10g001640, Sopen05g024890, Sopen03g003780, Sopen03g011960, Sopen08g001710, Sopen09g030270, Sopen01g036890, Sopen09g036420, Sopen12g003540, Sopen04g019680,
Sopen12g029470, Sopen04g029300, Sopen12g025970, Sopen02g031950, Sopen04g015730, Sopen06g033890, Sopen06g017630, Sopen02g016120, Sopen03g017640, Sopen01g041640, Sopen06g009950, Sopen01g006090, Sopen03g039850, Sopen12g007600, Sopen01g050690, Sopen07g034310, Sopen01g030260, Sopen02g019250, Sopen04g013480, Sopen01g034060, Sopen11g001250, Sopen03g018390, Sopen02g001920, Sopen07g026850, Sopen03g039480,
Sopen09g004540, Sopen05g033900, Sopen10g011640, Sopen09g028670, Sopen04g013830, Sopen02g035090, Sopen04g025640, Sopen02g010620, Sopen08g013490, Sopen12g034780, Sopen04g020060, Sopen07g021010, Sopen08g004380, Sopen08g031070, Sopen05g029770, Sopen06g016790, Sopen01g021420, Sopen08g030010, Sopen08g015320, Sopen10g011070, Sopen03g024660, Sopen07g027600, Sopen12g003620, Sopen06g017870, Sopen04g020880,
Sopen12g006930, Sopen06g014150, Sopen07g033990, Sopen11g027110, Sopen01g038940, Sopen01g043150, Sopen04g003080, Sopen07g031180, Sopen07g021660, Sopen06g028800, Sopen02g010930, Sopen01g031920, Sopen10g015660, Sopen06g033440, Sopen05g024460, Sopen04g034290, Sopen02g024800, Sopen02g015740, Sopen09g031520, Sopen11g015450, Sopen05g007980, Sopen02g024560, Sopen04g021780, Sopen03g038390, Sopen11g028560,
Sopen02g036860, Sopen02g035860, Sopen05g028600, Sopen03g006180, Sopen10g017680, Sopen08g019640, Sopen01g043970, Sopen05g027120, Sopen03g007780, Sopen07g033830, Sopen11g017190, Sopen11g029290, Sopen01g041860, Sopen02g028980, Sopen11g018480, Sopen08g021930, Sopen05g027900, Sopen05g015620, Sopen05g028880, Sopen02g008630, Sopen09g019110, Sopen08g018510, Sopen10g031020, Sopen03g034830, Sopen04g026130,
Sopen02g014110, Sopen12g004160, Sopen03g022290, Sopen09g016670, Sopen12g030540, Sopen08g023330, Sopen01g025320, Sopen08g025320, Sopen01g037030, Sopen03g027500, Sopen02g019890, Sopen07g026600, Sopen06g011540, Sopen06g022230, Sopen09g031160, Sopen08g009620, Sopen12g019220, Sopen11g021270, Sopen04g030920, Sopen07g021780, Sopen03g012080, Sopen11g028630, Sopen07g018180, Sopen01g033280, Sopen02g027320,
Sopen09g008590, Sopen09g002970, Sopen06g018820, Sopen04g029250, Sopen11g017720, Sopen11g003810, Sopen12g008260, Sopen05g033820, Sopen12g012700, Sopen08g029810, Sopen08g010620, Sopen01g019570, Sopen06g002200, Sopen11g025450, Sopen04g021260, Sopen09g034350, Sopen05g003890, Sopen02g017370, Sopen08g001310, Sopen11g021650, Sopen08g029910, Sopen06g023860, Sopen05g005040, Sopen05g001100, Sopen11g023530,
Sopen01g020850, Sopen02g004430, Sopen12g031850, Sopen03g003800, Sopen01g016280, Sopen07g025640, Sopen03g034510, Sopen07g002910, Sopen03g023130, Sopen03g020860, Sopen01g028610, Sopen10g003800, Sopen01g025410, Sopen02g036160, Sopen07g012110, Sopen04g006500, Sopen08g025180, Sopen08g028970, Sopen01g039610, Sopen01g028780, Sopen01g038230, Sopen10g025020, Sopen06g017490, Sopen10g029540, Sopen07g005650,
Sopen02g001880, Sopen02g036300, Sopen07g002370, Sopen01g048250, Sopen10g011770, Sopen01g040130, Sopen07g033420, Sopen07g020710, Sopen05g004450, Sopen01g021680, Sopen09g024980, Sopen04g021790, Sopen07g031200, Sopen10g027150, Sopen01g045840, Sopen06g019120, Sopen07g023580, Sopen03g029770, Sopen06g029020, Sopen03g035620, Sopen07g008960, Sopen09g011910, Sopen10g031780, Sopen06g019390, Sopen12g031180,
Sopen06g016770, Sopen10g007240, Sopen02g028690, Sopen03g032090, Sopen03g029430, Sopen11g023570, Sopen05g028700, Sopen11g015360, Sopen12g019890, Sopen11g004250, Sopen08g020020, Sopen03g003540, Sopen03g034130, Sopen10g035530, Sopen12g010300, Sopen02g028180, Sopen09g026830, Sopen01g006460, Sopen01g001170, Sopen12g026150, Sopen07g002900, Sopen10g006830, Sopen08g018670, Sopen07g008070, Sopen09g022410,
Sopen02g035130, Sopen08g024310, Sopen09g033480, Sopen02g035520, Sopen12g031900, Sopen08g027670, Sopen02g036650, Sopen02g016690, Sopen03g008500, Sopen01g051180, Sopen01g017920, Sopen11g006740, Sopen01g019910, Sopen10g016240, Sopen02g028990, Sopen06g001620, Sopen09g013050, Sopen01g043740, Sopen03g033040, Sopen01g035920, Sopen07g034400, Sopen10g019970, Sopen03g005840, Sopen05g010590, Sopen06g014370,
Sopen09g020580, Sopen01g031600, Sopen05g015850, Sopen01g032230, Sopen02g038830, Sopen12g024330, Sopen12g030310, Sopen10g005600
